Vesicle trafficking > Golgi-ER retrograde trafficking > vesicle tethering > COG tethering complex > component COG1
Trifolium pratense, MapMan bin assignment (PLAZA 5.0)

Identifier: 22.2.3.1.1
Parent bin: Vesicle trafficking > Golgi-ER retrograde trafficking > vesicle tethering > COG tethering complex

Genes assigned to this bin (2):
- TPR.G2546
- TPR.G7717
